polyvinyl alcohol degradation

Organism: Manihot esculenta
Source: CassavaCyc enzyme list, placed on PMN pathways by enzyme name (computationally predicted pathway/genome database)

Steps:
1. polyvinyl alcohol(n) + 2n oxidized c-type cytochrome => oxidized polyvinyl alcohol(n) + 2n reduced c-type cytochrome + 2n H+ (EC 1.1.2.6; RXN-11316)
   enzyme: polyvinyl alcohol dehydrogenase, encoded by Manes.15G177940, Manes.15G179500
2. oxidized polyvinyl alcohol(n) + H2O => oxidized polyvinyl alcohol(n) + acetate (RXN-11317)
   no enzyme is linked to this step in the database

Genes (2): Manes.15G177940, Manes.15G179500

Identifier: PWY-6464
Pathway class: Alcohol Degradation
Evidence in the reference record: computational

Summary (from the reference record of this pathway):
Summary from MetaCyc:

Polyvinyl alcohol (PVA) is a water-soluble synthetic polymer that is used in paper and textile mills and in copolymers as a biodegradable segment. PVA is the only xenobiotic carbon-chain polymer that is known to be biodegradable at high molecular weights [PMID 16804170]. The pathway for its degradation has been studied in several organisms, including Brevundimonas vesicularis [PMID 820265], Alcaligenes faecalis, Pseudomonas sp. strain VM15C [PMID 16347841, 10746768] and Sphingopyxis sp. 113P3 [PMID 15817792].

The major route of polyvinyl alcohol(n) degradation involves its importation into the periplasm, where it is oxidized by polyvinyl alcohol dehydrogenase (cytochrome) to oxidized polyvinyl alcohol(n), which is then hydrolyzed by oxidized polyvinylalcohol hydrolase, releasing acetate monomers. A PVA oxidase enzyme has also been reported n earlier works [PMID 16346065, 16346711]. However, it is not clear whether this enzyme actually exists.

PVA dehydrogenase enzymes have been purified from several organisms including Sphingopyxis sp. 113P3, and all appear to be quinohaemoprotein that contain pyrroloquinoline quinone. The enzymes show a somewhat broad substrate specificity with 1, 3-diols, although PVA is the most favorable substrate.

The genes encoding these enzymes have been cloned from several organisms [PMID 16804170, 8782398, 10746768, 15817792]. In addition, the gene encoding the native cytochrome c from Sphingopyxis sp. 113P3 has been cloned and expressed in Escherichia coli. The recombinant cytochrome c was fully reduced by PVA when coupled with a catalytic amount of the recombinant PVA dehydrogenase, suggesting that the cytochrome c is the physiological primary electron acceptor for the enzyme and that PVA dehydrogenation is linked with the respiratory chain in Sphingopyxis sp. 113P3 [PMID 18343342].

In Sphingopyxis sp. 113P3 the genes encoding oxidized polyvinylalcohol hydrolase (G-11879), polyvinyl alcohol dehydrogenase (cytochrome) (G-11878) and cytochrome c (cytC) are located in a single operon on a megaplasmid. The operon is constitutively expressed, although expression is enhanced by PVA [PMID 18214469].
